One subsystem of EMBL GEMs Xenorhabdus cabanillasii JM26, a genome-scale metabolic model of Xenorhabdus cabanillasii JM26: 43 reactions and 44 genes.
The model file names no subsystems; reactions are grouped by the subsystem or pathway that their identifiers have in BiGG, VMH, KEGG or MetaCyc, so a group may be only a fragment of its pathway.

reaction | equation | compartment | EC | gene rule | PMID
Acetylornithine deacetylase | N2-Acetyl-L-ornithine + H2O → Acetate + Ornithine | cytosol | 3.5.1.16 | WP_038259687.1 | -
Ornithine carbamoyltransferase | Carbamoyl phosphate + Ornithine ⇌ L-Citrulline + H+ + Phosphate | cytosol | 2.1.3.3 | WP_038266676.1 | -
Argininosuccinate synthase | L-Aspartate + ATP + L-Citrulline → AMP + N(omega)-(L-Arginino)succinate + H+ + Diphosphate | cytosol | 6.3.4.5 | WP_038259683.1 or WP_051502199.1 | -
Argininosuccinate lyase | N(omega)-(L-Arginino)succinate ⇌ L-Arginine + Fumarate | cytosol | 4.3.2.1 | WP_038259683.1 | -
Arginine decarboxylase | L-Arginine + H+ → Agmatine + CO2 | cytosol | 4.1.1.19 | WP_038259304.1 or WP_038269260.1 | -
Agmatinase | Agmatine + H2O → Putrescine + Urea | cytosol | 3.5.3.11 | WP_038260147.1 | -
Putrescine Transaminase | 2-Oxoglutarate + Putrescine → 4-Aminobutanal + L-Glutamate | cytosol | 2.6.1.82 | WP_038263368.1 | -
Aminobutyraldehyde dehydrogenase | 4-Aminobutanal + H2O + NAD+ → 4-Aminobutanoate + 2 H+ + NADH | cytosol | 1.2.1.3 | WP_038262473.1 or WP_084766454.1 | -
4-aminobutyrate transaminase | 4-Aminobutanoate + 2-Oxoglutarate → L-Glutamate + Succinic semialdehyde | cytosol | 2.6.1.19 | WP_038260706.1 or WP_038262461.1 or WP_038264834.1 | -
N-acetylglutamate synthase | Acetyl-CoA + L-Glutamate → N-Acetyl-L-glutamate + CoA + H+ | cytosol | 2.3.1.1 | WP_038259323.1 or WP_038259862.1 | -
Acetylglutamate kinase | N-Acetyl-L-glutamate + ATP → N-Acetyl-L-glutamyl 5-phosphate + ADP | cytosol | 2.7.2.8 | WP_038259684.1 | -
N-acetyl-g-glutamyl-phosphate reductase | N-Acetyl-L-glutamate 5-semialdehyde + NADP+ + Phosphate ⇌ N-Acetyl-L-glutamyl 5-phosphate + H+ + NADPH | cytosol | 1.2.1.38 | WP_038259685.1 | -
Acetylornithine transaminase | N2-Acetyl-L-ornithine + 2-Oxoglutarate ⇌ N-Acetyl-L-glutamate 5-semialdehyde + L-Glutamate | cytosol | 2.6.1.11 | WP_038260706.1 or WP_038268240.1 | -
N-acetylornithine deacetylase | N-Acetyl-L-glutamate 5-semialdehyde + H2O → Acetate + L-Glutamate 5-semialdehyde | cytosol | - | WP_038259687.1 | -
L-glutamate 5-semialdehyde dehydratase (spontaneous) | L-Glutamate 5-semialdehyde → 1-Pyrroline-5-carboxylate + H+ + H2O | cytosol | - | none (spontaneous) | -
1-pyrroline-5-carboxylate dehydrogenase | 1-Pyrroline-5-carboxylate + 2 H2O + NAD+ → L-Glutamate + H+ + NADH | cytosol | 1.5.1.12 | WP_038259500.1 | -
Glutamate 5-kinase | ATP + L-Glutamate → ADP + L-Glutamate 5-phosphate | cytosol | 2.7.2.11 | WP_038263217.1 | -
Glutamate-5-semialdehyde dehydrogenase | L-Glutamate 5-phosphate + H+ + NADPH → L-Glutamate 5-semialdehyde + NADP+ + Phosphate | cytosol | 1.2.1.41 | WP_038263214.1 | -
2-keto-4-methylthiobutyrate transamination | L-Glutamate + 2-keto-4-methylthiobutyrate → 2-Oxoglutarate + L-Methionine | cytosol | 2.6.1.5, 2.6.1.57 | WP_038264120.1 | -
Ornithine transaminase | 2-Oxoglutarate + Ornithine → L-Glutamate + L-Glutamate 5-semialdehyde | cytosol | 2.6.1.13 | WP_038263368.1 | -
Succinylornithine transaminase | 2-Oxoglutarate + N2-Succinyl-L-ornithine → L-Glutamate + N2-Succinyl-L-glutamate 5-semialdehyde | cytosol | 2.6.1.81 | WP_038268231.1 or WP_038268240.1 | -
Succinylglutamic semialdehyde dehydrogenase | H2O + NAD+ + N2-Succinyl-L-glutamate 5-semialdehyde → 2 H+ + NADH + N2-Succinyl-L-glutamate | cytosol | 1.2.1.71 | WP_038268233.1 | -
Succinylglutamate desuccinylase | H2O + N2-Succinyl-L-glutamate → L-Glutamate + Succinate | cytosol | 3.5.1.96 | WP_038268228.1 | -
Pyrroline-5-carboxylate reductase | 1-Pyrroline-5-carboxylate + 2 H+ + NADPH → NADP+ + L-Proline | cytosol | 1.5.1.2 | WP_038263318.1 | -
Proline dehydrogenase | FAD + L-Proline → 1-Pyrroline-5-carboxylate + FADH2 + H+ | cytosol | 1.5.99.8 | WP_038259500.1 | -
Succinate-semialdehyde dehydrogenase (NAD) | H2O + NAD+ + Succinic semialdehyde → 2 H+ + NADH + Succinate | cytosol | 1.2.1.24 | WP_038261975.1 | -
Succinate-semialdehyde dehydrogenase (NADP) | H2O + NADP+ + Succinic semialdehyde → 2 H+ + NADPH + Succinate | cytosol | 1.2.1.79 | WP_038261975.1 | -
Spermidine synthase | S-Adenosylmethioninamine + Putrescine → 5-Methylthioadenosine + H+ + Spermidine | cytosol | 2.5.1.16 | WP_038261917.1 | -
Methylthioadenosine nucleosidase | 5-Methylthioadenosine + H2O → 5-Methylthio-D-ribose + Adenine | cytosol | 3.2.2.9 | WP_038259281.1 | -
5-methylthioribose kinase | 5-Methylthio-D-ribose + ATP → ADP + H+ + 5-Methylthio-5-deoxy-D-ribose 1-phosphate | cytosol | 2.7.1.100 | WP_038265432.1 | -
5-methylthioribose-1-phosphate isomerase | 5-Methylthio-5-deoxy-D-ribose 1-phosphate ⇌ 5-Methylthio-5-deoxy-D-ribulose 1-phosphate | cytosol | 5.3.1.23 | WP_038265430.1 or WP_038265432.1 | -
5-Methylthio-5-deoxy-D-ribulose 1-phosphate dehydratase | 5-Methylthio-5-deoxy-D-ribulose 1-phosphate → H2O + 2,3-diketo-5-methylthio-1-phosphopentane | cytosol | 4.2.1.109 | - | -
2,3-diketo-5-methylthio-1-phosphopentane degradation reaction | 3 H2O + 2 NAD+ + 2,3-diketo-5-methylthio-1-phosphopentane → Formate + 4 H+ + 2 NADH + Phosphate + 2-keto-4-methylthiobutyrate | cytosol | - | - | -
Glutathionylspermidine synthetase | ATP + Reduced glutathione + Spermidine → ADP + Glutathionylspermidine + H+ + Phosphate | cytosol | 6.3.1.8, 6.3.1.9 | WP_038259827.1 | -
Glutathionylspermidine amidase | Glutathionylspermidine + H2O → Reduced glutathione + Spermidine | cytosol | 3.5.1.-, 3.5.1.78 | WP_038259827.1 | -
Arginine succinyltransferase | L-Arginine + Succinyl-CoA → CoA + H+ + N2-Succinyl-L-arginine | cytosol | 2.3.1.109 | WP_038268236.1 | -
Succinylarginine dihydrolase | 2 H+ + 2 H2O + N2-Succinyl-L-arginine → CO2 + 2 Ammonium + N2-Succinyl-L-ornithine | cytosol | 3.5.3.23 | WP_038268231.1 or WP_038268240.1 | -
Ornithine cyclodeaminase | Ornithine → Ammonium + L-Proline | cytosol | 4.3.1.12 | WP_038265521.1 | -
Ornithine Decarboxylase | H+ + Ornithine → CO2 + Putrescine | cytosol | 4.1.1.17 | WP_038265420.1 | -
Adenosylmethionine decarboxylase | S-Adenosyl-L-methionine + H+ → S-Adenosylmethioninamine + CO2 | cytosol | 4.1.1.50 | WP_038259505.1 or WP_038261915.1 or WP_038265417.1 | -
Aminopeptidase (pro-gly) | H2O + L-Prolinylglycine → Glycine + L-Proline | cytosol | - | WP_038263229.1 or WP_038266703.1 or WP_038267877.1 or WP_038269302.1 | -
Arginine decarboxylase | L-Arginine + H+ → Agmatine + CO2 | periplasm | 4.1.1.19 | WP_038259304.1 | -
Carbamoyl-phosphate synthase (glutamine-hydrolysing) | 2 ATP + L-Glutamine + H2O + Bicarbonate → 2 ADP + Carbamoyl phosphate + L-Glutamate + 2 H+ + Phosphate | cytosol | 6.3.5.5 | WP_038264574.1 or WP_038264577.1 or (WP_038264574.1 and WP_038264577.1) | -

Subsystem: Arginine and proline metabolism